Nucleotide excision repair - Phyllobacterium pellucidum
KEGG pathway pped03420
Organism: Phyllobacterium pellucidum (Prokaryotes > Bacteria > Alphaproteobacteria > Phyllobacterium)
Genes are placed on KEGG's reference pathway by orthology. The organism may not use every step.
Only part of this genome's gene assignments is listed here.
Class: Genetic Information Processing > Replication and repair

[Genes]
  ligA (LLE51_014510): DNA ligase (NAD+) [K01972; EC 6.5.1.2]
  polA (LLE51_004050): DNA polymerase I [K02335; EC 2.7.7.7]
  uvrB (LLE51_015470): excinuclease ABC subunit B [K03702]
